Glutamate metabolism in Pseudomonas syringae pv syringae B728a
Subsystem of EMBL GEMs Pseudomonas syringae pv syringae B728a, a genome-scale metabolic model of Pseudomonas syringae pv syringae B728a. It holds 5 reactions and 8 genes.
The model file names no subsystems; reactions are grouped by the subsystem or pathway that their identifiers have in BiGG, VMH, KEGG or MetaCyc, so a group may be only a fragment of its pathway.

reaction | equation | compartment | EC | gene rule | PMID
Glutamine synthetase | ATP + L-Glutamate + Ammonium -> ADP + L-Glutamine + H+ + Phosphate | cytosol | 6.3.1.2 | YP_235354.1 or YP_237882.1 or YP_237933.1 | -
Glutaminase | L-Glutamine + H2O -> L-Glutamate + Ammonium | cytosol | 6.3.5.5 | YP_235373.1 | -
Glutamate Decarboxylase | L-Glutamate + H+ -> 4-Aminobutanoate + CO2 | cytosol | 4.1.1.15 | YP_237449.1 | -
Glutamate dehydrogenase  NAD | L-Glutamate + H2O + NAD+ -> 2-Oxoglutarate + H+ + NADH + Ammonium | cytosol | 1.4.1.4 | YP_234810.1 | -
Glutamate synthase (NADPH) | 2-Oxoglutarate + L-Glutamine + H+ + NADPH -> 2 L-Glutamate + NADP+ | cytosol | 1.4.1.13 | YP_233519.1 and YP_233520.1 | -